One subsystem of EMBL GEMs Methyloferula stellata AR4 AR4T, a genome-scale metabolic model of Methyloferula stellata AR4 AR4T: 6 reactions and 5 genes.
The model file names no subsystems; reactions are grouped by the subsystem or pathway that their identifiers have in BiGG, VMH, KEGG or MetaCyc, so a group may be only a fragment of its pathway.

1. 3 hydroxyisobutyrate dehydrogenase
   NAD+ + 3-Hydroxy-2-methylpropanoate → H+ + NADH + 2R 2 Methyl 3 oxopropanoate  (cytosol)
   Genes: WP_026595875.1

2. Histidinol phosphate transaminase, EC 2.6.1.9
   L-Glutamate + 3-(Imidazol-4-yl)-2-oxopropyl phosphate → 2-Oxoglutarate + H+ + L-Histidinol phosphate  (cytosol)
   Genes: WP_020174282.1 or WP_020177220.1

3. Imidazolonepropionase, EC 3.5.2, 3.5.2.7
   H2O + 4-Imidazolone-5-propanoate → N-Formimidoyl-L-glutamate  (cytosol)

4. Ornithine carbamoyltransferase, EC 2.1.3.3
   Carbamoyl phosphate + L Ornithine ⇌ L-Citrulline + H+ + Phosphate  (cytosol)
   Genes: WP_040580602.1

5. L methionine S oxide reductase  trdrd, EC 1.8.4.13, 1.8.4.14
   Reduced thioredoxin + L Methionine S oxide → H2O + L-Methionine + Oxidized thioredoxin  (cytosol)
   Genes: WP_020173323.1

6. L methionine S oxide reductase  H2O2
   Hydrogen peroxide + L-Methionine → H2O + L Methionine S oxide  (cytosol)
   Genes: WP_020173323.1

Genes: WP_026595875.1, WP_020174282.1, WP_020177220.1, WP_020173323.1, WP_040580602.1

Subsystem: Amino acids and related molecules